61621 (GEMsforTrophicLevels): Drug metabolism (part 2 of 3)
Organism: Rhinopithecus bieti
539 reactions and 42 genes.

- HCO3- [cytosol] + rosuvastatin [extracellular] <-> HCO3- [extracellular] + rosuvastatin [cytosol]. uptake of rosuvastatin by enterocytes, encoded by SLCO2B1 or SLCO1A2.
- HCO3- [cytosol] + simvastatin lactone form [extracellular] <-> HCO3- [extracellular] + simvastatin lactone form [cytosol]. uptake of simvastatin by hepatocytes, encoded by SLCO1B1. PMID 21245207, 19785645, 21942630, 21436344.
- HCO3- [cytosol] + Torasemide [extracellular] <-> HCO3- [extracellular] + Torasemide [cytosol]. uptake of torasemide into enterocytes via antiport, no gene assigned.
- chloride [extracellular] + Torasemide [cytosol] <-> chloride [cytosol] + Torasemide [extracellular]. efflux of Torasemide into hepatic vein, no gene assigned. PMID 9474471, 16934049, 10919840.
- chloride [cytosol] + Losartan-E3174/ losartan-M6 [extracellular] <-> chloride [extracellular] + Losartan-E3174/ losartan-M6 [cytosol]. uptake of Losartan-E3174 into hepatocytes, no gene assigned. PMID 12024214.
- Losartan-E3174/ losartan-M6 [extracellular] <-> Losartan-E3174/ losartan-M6 [cytosol]. uptake of Losartan-E3174 into hepatocytes via diffusion, no gene assigned. PMID 16029066.
- Losartan-E3174/ losartan-M6 [endoplasmic reticulum] <-> Losartan-E3174/ losartan-M6 [cytosol]. LST4EXPitr, no gene assigned.
- chloride [cytosol] + Losartan-N2-glucuronide / Losartan-M7 [extracellular] <-> chloride [extracellular] + Losartan-N2-glucuronide / Losartan-M7 [cytosol]. uptake of Losartan-N2-glucuronide / Losartan-M7 into hepatocytes, no gene assigned. PMID 12024214.
- Losartan-N2-glucuronide / Losartan-M7 [extracellular] <-> Losartan-N2-glucuronide / Losartan-M7 [cytosol]. uptake of Losartan-N2-glucuronide / Losartan-M7 into hepatocytes via diffusion, no gene assigned. PMID 16029066.
- Losartan-N2-glucuronide / Losartan-M7 [endoplasmic reticulum] <-> Losartan-N2-glucuronide / Losartan-M7 [cytosol]. LSTNM7itr, no gene assigned.
- chloride [cytosol] + Losartan [extracellular] <-> chloride [extracellular] + Losartan [cytosol]. uptake of losartan via antiport into enterocytes, no gene assigned. PMID 12024214.
- Losartan [extracellular] <-> Losartan [cytosol]. uptake of losartan via diffusion into enterocytes, no gene assigned. PMID 10725273, 18824524.
- Losartan [cytosol] <-> Losartan [endoplasmic reticulum]. LSTNitr, no gene assigned.
- O2 + Losartan -> H+ + H2O + Losartan-E3174/ losartan-M6 in the endoplasmic reticulum. oxidation of losartan to active metabolite EXP3174 (M6) in hepatocytes (EC 1.14.13.-), encoded by CYP2C9. PMID 16029066, 7736913, 1352222, 8529329, 7736926, 11408373.
- UDP-glucuronate + Losartan-E3174/ losartan-M6 -> UDP + Losartan-M4 (glucuronide derivative) in the endoplasmic reticulum. glucuronidation of losartan-M6 to losartan-M4 in hepatocytes, no gene assigned. PMID 16029066, 1352222, 18378273.
- Losartan-M4 (glucuronide derivative) [cytosol] <-> Losartan-M4 (glucuronide derivative) [endoplasmic reticulum]. LSTNM4itr, no gene assigned.
- H+ + NADPH + O2 + Losartan -> H2O + NADP+ + Losartan-M1 in the endoplasmic reticulum. oxidation of losartan to Losartan-M1 in hepatocytes (EC 1.14.13.-), encoded by CYP2C9. PMID 16029066, 1352222, 18378273.
- Losartan-M1 [cytosol] <-> Losartan-M1 [endoplasmic reticulum]. LSTNM1itr, no gene assigned.
- H+ + NADPH + O2 + Losartan -> H2O + NADP+ + Losartan-M2 in the endoplasmic reticulum. oxidation of losartan to Losartan-M2 in hepatocytes (EC 1.14.13.-), encoded by CYP2C9. PMID 16029066, 1352222, 18378273.
- Losartan-M2 [cytosol] <-> Losartan-M2 [endoplasmic reticulum]. LSTNM2itr, no gene assigned.
- H+ + NADPH + O2 + Losartan -> H2O + NADP+ + Losartan-M5 in the endoplasmic reticulum. oxidation of losartan to Losartan-M5 in hepatocytes (EC 1.14.13.-), encoded by CYP2C9. PMID 16029066, 1352222, 18378273.
- Losartan-M5 [cytosol] <-> Losartan-M5 [endoplasmic reticulum]. LSTNM5itr, no gene assigned.
- UDP-glucuronate + Losartan -> UDP + Losartan-N2-glucuronide / Losartan-M7 in the endoplasmic reticulum. glucuronidation of losartan to losartan-M7/Losartan-N2-glucuronide in hepatocytes (EC 2.4.1.17), encoded by LOC108520127 or LOC108514800 or LOC108540985. PMID 16029066, 1352222, 18378273.
- chloride [extracellular] + Torasemide-M1 [cytosol] <-> chloride [cytosol] + Torasemide-M1 [extracellular]. efflux of Torasemide-M1 into hepatic vein, no gene assigned. PMID 9474471, 16934049, 10919840.
- chloride [extracellular] + Torasemide-M3 [cytosol] <-> chloride [cytosol] + Torasemide-M3 [extracellular]. efflux of Torasemide-M3 into hepatic vein, no gene assigned. PMID 9474471, 16934049, 10919840.
- chloride [extracellular] + Torasemide-M5 [cytosol] <-> chloride [cytosol] + Torasemide-M5 [extracellular]. efflux of Torasemide-M5 into hepatic vein, no gene assigned. PMID 9474471, 16934049, 10919840.
- AKG [cytosol] + Na+ [extracellular] + Torasemide [extracellular] <-> AKG [extracellular] + Na+ [cytosol] + Torasemide [cytosol]. uptake of torasemide into hepatocytes via OAT1, encoded by SLC22A6. PMID 15039295, 16934049, 15592327, 10919840.
- Torasemide [extracellular] <-> Torasemide [cytosol]. uptake of torasemide into enterocytes via diffusion, no gene assigned.
- Torasemide [cytosol] <-> Torasemide [endoplasmic reticulum]. TMDitr, no gene assigned.
- H+ + NADPH + O2 + Torasemide -> H2O + NADP+ + Torasemide-M1 in the endoplasmic reticulum. tolyl methylhydroxylation of torasemide in hepatocytes (EC 1.14.13.-), encoded by CYP2C9. PMID 7891318, 9474471, 15592327, 16969365, 19442083.
- O2 + Torasemide-M1 -> H+ + H2O + Torasemide-M5 in the endoplasmic reticulum. oxidation of torasemide-M1 to M5 in hepatocytes (EC 1.14.13.-), encoded by CYP2C9. PMID 7891318, 9474471, 15592327, 16969365, 19442083.
- Torasemide-M5 [cytosol] <-> Torasemide-M5 [endoplasmic reticulum]. TMDM5itr, no gene assigned.
- Torasemide-M1 [endoplasmic reticulum] <-> Torasemide-M1 [cytosol]. TMDM1itr, no gene assigned.
- H+ + NADPH + O2 + Torasemide -> H2O + NADP+ + Torasemide-M3 in the endoplasmic reticulum. hydroxylation of torasemide to torasemide-M3 in hepatocytes, no gene assigned. PMID 7891318, 9474471, 15592327, 16969365, 19442083.
- Torasemide-M3 [cytosol] <-> Torasemide-M3 [endoplasmic reticulum]. TMDM3itr, no gene assigned.
- H2O + simvastatin lactone form -> H+ + simvastatin dihydroxy acid form in the cytosol. conversion of simvastatin pro-drug to active form (EC 3.1.1.2), encoded by PON3. PMID 1976071, 9321523, 1971563, 11950779.
- simvastatin dihydroxy acid form [cytosol] <-> simvastatin dihydroxy acid form [extracellular]. efflux of simvastatin dihydroxy acid form into hepatic vein, no gene assigned. PMID 1971563.
- ATP + simvastatin dihydroxy acid form -> AMP + PPi + simvastatin lactone form in the cytosol. conversion of open acid form to lactone form of simvastatin, no gene assigned. PMID 11950779.
- simvastatin lactone form [extracellular] <-> simvastatin lactone form [cytosol]. uptake of simvastatin by enterocytes, no gene assigned. PMID 16714062.
- simvastatin lactone form [cytosol] <-> simvastatin lactone form [endoplasmic reticulum]. SMVitr, no gene assigned.
- H+ + NADPH + O2 + simvastatin lactone form -> NADP+ + 3',5'-dihydrodiol-simvastatin-lactone form in the endoplasmic reticulum. formation of 3,5-dihydrodoil simvastatin (EC 1.14.13.-, 1.14.14.1), encoded by ENSRBIG00000037822 or CYP2C8 or CYP2D6 or LOC108543556. PMID 9321523.
- 3',5'-dihydrodiol-simvastatin-lactone form [endoplasmic reticulum] <-> 3',5'-dihydrodiol-simvastatin-lactone form [cytosol]. 35DSMVitr, no gene assigned.
- ATP [cytosol] + H2O [cytosol] + 3',5'-dihydrodiol-simvastatin-lactone form [cytosol] -> ADP [cytosol] + H+ [cytosol] + Pi [cytosol] + 3',5'-dihydrodiol-simvastatin-lactone form [extracellular]. efflux of 3,5-dihydrodiol-simvastatin-lactone form into bile, no gene assigned. PMID 19482594, 16321621, 15497697.
- H+ + NADPH + O2 + simvastatin lactone form -> H2O + NADP+ + 6'-beta-hydroxy simvastatin lactone in the endoplasmic reticulum. oxidation of simvastatin to 6-beta-hydroxy simvastatin (EC 1.14.13.-, 1.14.14.1), encoded by ENSRBIG00000037822 or CYP2C8 or CYP2D6 or LOC108543556. PMID 9321523, 9804052, 1976071, 1971563, 15998357, 9217719, 16388406.
- 6'-beta-hydroxy simvastatin lactone -> 3'-hydroxy-simvastatin-lactone form in the endoplasmic reticulum. acid catalyzed rearrangement of 6-beta-hydroxy-simvastatin to 3-hydroxy simvastatin (EC 1.14.13.-, 1.14.14.1), encoded by ENSRBIG00000037822 or CYP2C8 or CYP2D6 or LOC108543556. PMID 9321523, 9804052, 1976071, 1971563, 15998357, 9217719, 16388406.
- 3'-hydroxy-simvastatin-lactone form [endoplasmic reticulum] <-> 3'-hydroxy-simvastatin-lactone form [cytosol]. 3HSMVitr, no gene assigned.
- H2O + 3'-hydroxy-simvastatin-lactone form -> H+ + 3'-hydroxy-simvastatin-acid form in the cytosol. conversion of 3-hydroxy simvastatin lactone to acid form (EC 3.1.1.2), encoded by PON3. PMID 1976071, 9321523.
- ATP [cytosol] + H2O [cytosol] + 3'-hydroxy-simvastatin-acid form [cytosol] -> ADP [cytosol] + H+ [cytosol] + Pi [cytosol] + 3'-hydroxy-simvastatin-acid form [extracellular]. efflux of 3-hydroxy-simvastatin-acid form into bile, no gene assigned. PMID 19482594, 16321621, 15497697.
- 6'-beta-hydroxy simvastatin lactone [endoplasmic reticulum] <-> 6'-beta-hydroxy simvastatin lactone [cytosol]. 6HSMVitr, no gene assigned.
- H2O + 6'-beta-hydroxy simvastatin lactone -> H+ + 6'-beta-hydroxy simvastatin acid in the cytosol. conversion of 6-beta-hydroxy simvastatin lactone to acid form (EC 3.1.1.2), encoded by PON3. PMID 1976071, 9321523.
- ATP [cytosol] + H2O [cytosol] + 6'-beta-hydroxy simvastatin acid [cytosol] -> ADP [cytosol] + H+ [cytosol] + Pi [cytosol] + 6'-beta-hydroxy simvastatin acid [extracellular]. efflux of 6-beta-hydroxy simvastatin acid into bile, no gene assigned. PMID 19482594, 16321621, 15497697.
- H+ + NADPH + O2 + simvastatin lactone form -> 2 H2O + NADP+ + 6'-exomethylene-simvastatin-lactone form in the endoplasmic reticulum. oxidation of simvastatin to 6-exomethylene lactone form (EC 1.14.13.-, 1.14.14.1), encoded by ENSRBIG00000037822 or CYP2C8 or CYP2D6 or LOC108543556. PMID 9321523, 9804052, 1976071, 1971563, 15998357, 9217719, 16388406.
- NADPH + 2 O2 + 6'-exomethylene-simvastatin-lactone form -> H2O2 + NADP+ + 6'-beta-carboxy-simvastatin-lactone form in the endoplasmic reticulum. oxidation of 6-exomethylene simvastatin to 6-beta-hydroxy carboxy simvastatin lactone form (EC 1.14.13.-, 1.14.14.1), encoded by ENSRBIG00000037822 or CYP2C8 or CYP2D6 or LOC108543556. PMID 9321523, 9804052, 1976071, 1971563, 15998357, 9217719, 16388406.
- 6'-beta-carboxy-simvastatin-lactone form [cytosol] <-> 6'-beta-carboxy-simvastatin-lactone form [endoplasmic reticulum]. 6CSMVitr, no gene assigned.
- H+ + H2O + NADPH + O2 + 6'-exomethylene-simvastatin-lactone form -> H2O2 + NADP+ + 6'-beta-hydroxy-methyl-simvastatin-lactone form in the endoplasmic reticulum. oxidation of 6-exomethylene simvastatin to 6-beta-hydroxy methyl simvastatin (EC 1.14.13.-, 1.14.14.1), encoded by ENSRBIG00000037822 or CYP2C8 or CYP2D6 or LOC108543556. PMID 9321523, 9804052, 1976071, 1971563, 15998357, 9217719, 16388406.
- 6'-beta-hydroxy-methyl-simvastatin-lactone form [cytosol] <-> 6'-beta-hydroxy-methyl-simvastatin-lactone form [endoplasmic reticulum]. 6HMSMVitr, no gene assigned.
- simvastatin dihydroxy acid form [cytosol] <-> simvastatin dihydroxy acid form [endoplasmic reticulum]. SMVACIDitr, no gene assigned.
- UDP-glucuronate + simvastatin dihydroxy acid form -> UDP + simvastatin-acyl-glucuronide in the endoplasmic reticulum. glucuronidation of the open acid form of simvastatin (EC 2.4.1.17), encoded by LOC108540985. PMID 11950779.
- H2O + simvastatin-acyl-glucuronide -> glucuronate + H+ + simvastatin dihydroxy acid form in the endoplasmic reticulum. beta-glucuronidation of simvastatin-acyl-glucuronide to simvastatin dihydroxy acid form (EC 3.2.1.31), encoded by GUSB. PMID 11950779.
- simvastatin-acyl-glucuronide -> glucuronate + simvastatin lactone form in the endoplasmic reticulum. spontaneous conversion of glucuronide to lactone form of simvastatin, no gene assigned. PMID 11950779.
- rosuvastatin [cytosol] <-> rosuvastatin [extracellular]. exit of rosuvastatin into hepatic vein, no gene assigned. PMID 11256847, 14693307.
- rosuvastatin [cytosol] <-> rosuvastatin [endoplasmic reticulum]. RSVitr, no gene assigned.
- H+ + NADPH + O2 + 2 SAH + rosuvastatin -> H2O2 + NADP+ + 2 SAM + N-desmethyl-rosuvastatin in the endoplasmic reticulum. demethylation of rosuvastatin in hepatocytes (EC 1.14.13.-), encoded by CYP2C9. PMID 14693307, 11256847, 22108655.
- N-desmethyl-rosuvastatin [cytosol] <-> N-desmethyl-rosuvastatin [endoplasmic reticulum]. NDERSVitr, no gene assigned.
- 2 UDP-glucuronate + rosuvastatin -> 2 UDP + rosuvastatin-glucuronide in the endoplasmic reticulum. glucuronidation of rosuvastatin in hepatocytes, no gene assigned. PMID 14693307, 11256847, 22108655.
- rosuvastatin-glucuronide -> 2 glucuronate + rosuvastatin-5S-lactone in the endoplasmic reticulum. spontaneous conversion to rosuvastatin-5S-lactone in hepatocytes, no gene assigned. PMID 14693307, 11256847, 22108655, 11950779, 15801541.
- rosuvastatin-5S-lactone [cytosol] <-> rosuvastatin-5S-lactone [endoplasmic reticulum]. RSVLACitr, no gene assigned.
- 2 H2O + rosuvastatin-glucuronide -> 2 glucuronate + 2 H+ + rosuvastatin in the endoplasmic reticulum. beta-glucuronidase of rosuvastatin-glucuronide in hepatocytes, no gene assigned. PMID 14693307, 11256847, 22108655, 11950779, 15801541.
- pravastatin -> 3-alpha-iso-pravastatin in the cytosol. isomerization of pravastatin to 3-alpha-iso-pravastatin in hepatocytes, no gene assigned. PMID 9929499, 1680649, 11192473, 9804052.
- pravastatin -> 6-epipravastatin in the cytosol. isomerization of pravastatin to 6-epi-pravastatin in hepatocytes, no gene assigned. PMID 9929499, 1680649, 11192473, 9804052.
- ATP [cytosol] + H2O [cytosol] + pravastatin [cytosol] -> ADP [cytosol] + H+ [cytosol] + Pi [cytosol] + pravastatin [extracellular]. pravastatin efflux into lumen for excretion into feces, encoded by ABCC2. PMID 17177112.
- H+ [extracellular] + pravastatin [extracellular] <-> H+ [cytosol] + pravastatin [cytosol]. uptake of pravastatin by enterocytes via proton coupled mechanism, no gene assigned. PMID 11192473, 1680649.
- pravastatin [cytosol] <-> pravastatin [extracellular]. pravastatin exit into portal blood, no gene assigned. PMID 11192473.
- pravastatin [cytosol] <-> pravastatin [endoplasmic reticulum]. PVSitr, no gene assigned.
- UDP-glucuronate + pravastatin -> H+ + UDP + pravastatin glucuronide in the endoplasmic reticulum. glucuronidation of pravastatin in hepatocytes, no gene assigned. PMID 1680649, 11950779.
- pravastatin glucuronide [endoplasmic reticulum] <-> pravastatin glucuronide [cytosol]. PVSGLUCitr, no gene assigned.
- ATP [cytosol] + H2O [cytosol] + pravastatin glucuronide [cytosol] -> ADP [cytosol] + H+ [cytosol] + Pi [cytosol] + pravastatin glucuronide [extracellular]. efflux of pravastatin glucuronide into bile, encoded by ABCC2 or ABCB11. PMID 16714062, 17177112.
- pravastatin glucuronide [cytosol] <-> pravastatin glucuronide [extracellular]. exit of pravastatin glucuronide into hepatic vein, no gene assigned. PMID 1680649, 11192473, 9804052, 16714062, 18563955.
- pitavastatin [cytosol] <-> pitavastatin [extracellular]. efflux of pitavastatin from enterocytes into portal blood, no gene assigned. PMID 17721009, 17657716, 17086094.
- pitavastatin [cytosol] <-> pitavastatin [endoplasmic reticulum]. PTVSTitr, no gene assigned.
- 2 UDP-glucuronate + pitavastatin -> 2 UDP + pitavastatin-glucuronide in the endoplasmic reticulum. glucuronidation of pitavastatin in hepatocytes (EC 2.4.1.17), encoded by LOC108520127 or LOC108514800 or LOC108540985. PMID 12519692, 15801541, 11950779.
- pitavastatin-glucuronide -> 2 glucuronate + pitavastatin-lactone in the endoplasmic reticulum. spontaneous conversion of glucuronide to lactone form of pitavastatin in hepatocytes, no gene assigned. PMID 12519692, 15801541, 11950779.
- 2 H2O + pitavastatin-lactone -> 2 H+ + pitavastatin in the endoplasmic reticulum. hydrolysis of latone to free acid form of pitavastatin in hepatocytes (EC 3.1.1.2), encoded by PON3. PMID 12519692, 15801541, 11950779.
- H+ + NADPH + 2 O2 + pitavastatin -> H2O2 + NADP+ + pitavastatin-M13 in the endoplasmic reticulum. oxidation of pitavastatin to pitavastatin-M13 in hepatocytes (EC 1.14.13.-, 1.14.14.1), encoded by CYP2C9 or CYP2C8. PMID 12519692, 10077432.
- pitavastatin-M13 [endoplasmic reticulum] <-> pitavastatin-M13 [cytosol]. PTVSTM13itr, no gene assigned.
- pitavastatin-M13 [cytosol] <-> pitavastatin-M13 [extracellular]. PTVSTM13te, no gene assigned.
- pitavastatin-lactone [endoplasmic reticulum] <-> pitavastatin-lactone [cytosol]. PTVSTLACitr, no gene assigned.
- pitavastatin-lactone [cytosol] <-> pitavastatin-lactone [extracellular]. exit of pravastatin-lactone into hepatic vein, no gene assigned. PMID 12519692, 22356292.
- H+ + NADPH + O2 + atorvastatin-acid -> H2O + NADP+ + 4-hydroxy-atorvastatin-acid / para-hydroxy-atorvastatin acid in the endoplasmic reticulum. oxidation of atorvastatin acid to 4-hydroxy-atorvastatin-acid in hepatocytes (EC 1.14.13.-, 1.14.14.1), encoded by ENSRBIG00000037822 or CYP2C8. PMID 14531725, 9804052, 12036392, 15998357, 16388406, 18720283.
- UDP-glucuronate + atorvastatin-acid -> UDP + atorvastatin-acyl-glucuronide / G2 in the endoplasmic reticulum. glucuronidation of atorvastatin to atorvastatin acyl glucuronide (G2) in hepatocytes (EC 2.4.1.17), encoded by LOC108520127 or LOC108514800 or LOC108540985. PMID 17470524.
- atorvastatin-acyl-glucuronide / G2 -> glucuronate + atorvastatin-lactone in the endoplasmic reticulum. spontaneous conversion of glucuronide (G2) to lactone form of atorvastatin, no gene assigned. PMID 17470524.
- 2 UDP-glucuronate + atorvastatin-acid -> 2 H+ + 2 UDP + atorvastatin-ether-glucuronide -G1 in the endoplasmic reticulum. glucuronidation of atorvastatin to atorvastatin ether glucuronide (G1) in hepatocytes (EC 2.4.1.17), encoded by LOC108540985. PMID 17470524.
- 2 H2O + atorvastatin-ether-glucuronide -G1 -> 2 glucuronate + atorvastatin-acid in the endoplasmic reticulum. spontaneous conversion of atorvastatin ether glucuronide (G1) to atorvastatin-acid, no gene assigned. PMID 17470524.
- S-carboxy ibuprofen glucuronide [cytosol] <-> S-carboxy ibuprofen glucuronide [extracellular]. release of S-carboxy ibuprofen glucuronide into hepatic vein, no gene assigned. PMID 9515184.
- ATP [cytosol] + H2O [cytosol] + cerivastatin [extracellular] -> ADP [cytosol] + H+ [cytosol] + Pi [cytosol] + cerivastatin [cytosol]. cerivastatin uptake by hepatocytes by active transport, no gene assigned. PMID 10976657.
- cyclosporine [extracellular] <-> cyclosporine [cytosol]. uptake of cyclosporine by the enterocytes, no gene assigned. PMID 1540489.
- H+ + SAH + cyclosporine -> SAM + AM4N (cyclosporine) in the cytosol. demethylation of cyclosporine to AM4N in hepatocytes, no gene assigned. PMID 8361996, 2568911, 10503812.
- ATP [cytosol] + H2O [cytosol] + AM4N (cyclosporine) [cytosol] -> ADP [cytosol] + H+ [cytosol] + Pi [cytosol] + AM4N (cyclosporine) [extracellular]. efflux of AM4N-cyclosporine into bile, no gene assigned. PMID 8361996, 8595701, 3276417, 1788988.
- AM4N (cyclosporine) [cytosol] <-> AM4N (cyclosporine) [extracellular]. efflux of AM4N (cyclosporine) into portal blood, no gene assigned. PMID 8849485, 1389941, 8361996, 8595701.
- AM4N (cyclosporine) [cytosol] <-> AM4N (cyclosporine) [endoplasmic reticulum]. AM4NCSitr, no gene assigned.
- H+ + NADPH + O2 + AM4N (cyclosporine) -> H2O + NADP+ + AM4N9 (cyclosporine) in the endoplasmic reticulum. oxidation of AM4N to AM4N9 in hepatocytes, no gene assigned. PMID 8361996, 2568911, 10503812.
- AM4N9 (cyclosporine) [endoplasmic reticulum] <-> AM4N9 (cyclosporine) [cytosol]. AM4N9CSitr, no gene assigned.
- AM4N9 (cyclosporine) [cytosol] <-> AM4N9 (cyclosporine) [extracellular]. efflux of AM4N9-cyclosporine into hepatic vein, no gene assigned. PMID 8361996, 8595701, 3276417, 1788988.
- ATP [cytosol] + H2O [cytosol] + AM4N9 (cyclosporine) [cytosol] -> ADP [cytosol] + H+ [cytosol] + Pi [cytosol] + AM4N9 (cyclosporine) [extracellular]. efflux of AM4N9-cyclosporine into bile, no gene assigned. PMID 8361996, 8595701, 3276417, 1788988.
- PAPS + cyclosporine -> H+ + PAP + cyclosporine-sulphate in the cytosol. conjugation of cyclosporine with sulphate for excretion in hepatocytes, no gene assigned. PMID 8361996.
- ATP [cytosol] + H2O [cytosol] + cyclosporine-sulphate [cytosol] -> ADP [cytosol] + H+ [cytosol] + Pi [cytosol] + cyclosporine-sulphate [extracellular]. efflux of cyclosporine-sulphate into bile, no gene assigned. PMID 8361996, 8595701, 3276417, 1788988.
- cyclosporine-sulphate [cytosol] <-> cyclosporine-sulphate [extracellular]. efflux of cyclosporine-sulphate into hepatic vein, no gene assigned. PMID 8361996, 8595701, 3276417, 1788988.
- cyclosporine [cytosol] <-> cyclosporine [endoplasmic reticulum]. CSAitr, no gene assigned.
- H+ + NADPH + O2 + cyclosporine -> H2O + NADP+ + AM1c (cyclosporine) in the endoplasmic reticulum. oxidation of cyclosporine to AM1c in hepatocytes, no gene assigned. PMID 8361996, 2568911, 10503812.
- O2 + AM1c (cyclosporine) -> H+ + H2O + AM1Ac (cyclosporine) in the endoplasmic reticulum. oxidation of AM1c to AM1Ac in hepatocytes (alternative mechanism), no gene assigned. PMID 8595701, 8361996.
- AM1Ac (cyclosporine) [cytosol] <-> AM1Ac (cyclosporine) [endoplasmic reticulum]. AM1ACCSitr, no gene assigned.
- H+ + NADPH + O2 + AM1c (cyclosporine) -> H2O + NADP+ + AM1c9 (cyclosporine) in the endoplasmic reticulum. oxidation of AM1c to AM1c9 in hepatocytes (alternative mechanism), no gene assigned. PMID 8595701, 8361996.
- AM1c9 (cyclosporine) [endoplasmic reticulum] <-> AM1c9 (cyclosporine) [cytosol]. AM1C9CSitr, no gene assigned.
- H+ + SAH + AM1c9 (cyclosporine) -> SAM + AM1c4N9 (cyclosporine) in the cytosol. demethylation of AM1c9 to AM1c4N9 in hepatocytes (alternative mechanism), no gene assigned. PMID 8595701, 8361996.
- ATP [cytosol] + H2O [cytosol] + AM1c4N9 (cyclosporine) [cytosol] -> ADP [cytosol] + H+ [cytosol] + Pi [cytosol] + AM1c4N9 (cyclosporine) [extracellular]. efflux of AM1c4N9-cyclosporine into bile, no gene assigned. PMID 1788988, 8361996, 8595701, 3276417.
- ATP [cytosol] + H2O [cytosol] + AM1c9 (cyclosporine) [cytosol] -> ADP [cytosol] + H+ [cytosol] + Pi [cytosol] + AM1c9 (cyclosporine) [extracellular]. efflux of AM1c9-cyclosporine into bile, no gene assigned. PMID 8361996, 8595701, 3276417, 1788988.
- AM1c9 (cyclosporine) [cytosol] <-> AM1c9 (cyclosporine) [extracellular]. efflux of AM1c9-cyclosporine into hepatic vein, no gene assigned. PMID 8361996, 8595701, 3276417, 1788988.
- UDP-glucuronate + AM1c (cyclosporine) -> H+ + UDP + AM1c-glucuronide (cyclosporine) in the endoplasmic reticulum. glucuronidation of AM1c in hepatocytes, no gene assigned. PMID 8361996.
- AM1c-glucuronide (cyclosporine) [cytosol] <-> AM1c-glucuronide (cyclosporine) [endoplasmic reticulum]. AM1CGLCitr, no gene assigned.
- AM1c (cyclosporine) [endoplasmic reticulum] <-> AM1c (cyclosporine) [cytosol]. AM1CCSitr, no gene assigned.
- ATP [cytosol] + H2O [cytosol] + AM1c (cyclosporine) [cytosol] -> ADP [cytosol] + H+ [cytosol] + Pi [cytosol] + AM1c (cyclosporine) [extracellular]. efflux of AM1c-cyclosporine into bile, no gene assigned. PMID 8361996, 8595701, 3276417, 1788988.
- AM1c (cyclosporine) [cytosol] <-> AM1c (cyclosporine) [extracellular]. efflux of AM1c-cyclosporine into hepatic vein, no gene assigned. PMID 8361996, 8595701, 3276417, 1788988.
- H+ + NADPH + O2 + cyclosporine -> H2O + NADP+ + AM1 (cyclosporine) in the endoplasmic reticulum. oxidation of cyclosporine to AM1 in hepatocytes (EC 1.14.13.-, 1.14.14.1), encoded by ENSRBIG00000037822. PMID 8361996, 2568911, 10503812.
- H+ + NADPH + O2 + AM1 (cyclosporine) -> H2O + NADP+ + AM19 (cyclosporine) in the endoplasmic reticulum. alternative pathway for formation of AM19 from AM1 in hepatocytes (EC 1.14.13.-, 1.14.14.1), encoded by ENSRBIG00000037822. PMID 8595701.
- AM19 (cyclosporine) [endoplasmic reticulum] <-> AM19 (cyclosporine) [cytosol]. AM19CSitr, no gene assigned.
- ATP [cytosol] + H2O [cytosol] + AM19 (cyclosporine) [cytosol] -> ADP [cytosol] + H+ [cytosol] + Pi [cytosol] + AM19 (cyclosporine) [extracellular]. efflux of AM19-cyclosporine into bile, no gene assigned. PMID 8361996, 8595701, 3276417, 1788988.
- AM19 (cyclosporine) [cytosol] <-> AM19 (cyclosporine) [extracellular]. efflux of AM19-cyclosporine into hepatic vein, no gene assigned. PMID 8361996, 8595701, 3276417, 1788988.
- AM1 (cyclosporine) [endoplasmic reticulum] <-> AM1 (cyclosporine) [cytosol]. AM1CSAitr, no gene assigned.
- NADP+ + AM1 (cyclosporine) -> H+ + NADPH + AM1AL (cyclosporine) in the cytosol. formation of AM1AL-cyclosporine in hepatocytes, no gene assigned. PMID 8361996, 2568911, 10503812.
- ATP [cytosol] + H2O [cytosol] + AM1AL (cyclosporine) [cytosol] -> ADP [cytosol] + H+ [cytosol] + Pi [cytosol] + AM1AL (cyclosporine) [extracellular]. efflux of AM1AL-cyclosporine into bile, no gene assigned. PMID 1788988, 8361996, 8595701, 3276417.
- AM1AL (cyclosporine) [cytosol] <-> AM1AL (cyclosporine) [extracellular]. efflux of AM1AL (cyclosporine) into portal blood, no gene assigned. PMID 8849485, 1389941, 8361996, 8595701.
- AM1AL (cyclosporine) [cytosol] <-> AM1AL (cyclosporine) [endoplasmic reticulum]. AM1ALCSitr, no gene assigned.
- NADPH + O2 + AM1AL (cyclosporine) -> H2O + NADP+ + AM1A (cyclosporine) in the endoplasmic reticulum. formation of AM1A-cyclosporine in hepatocytes, no gene assigned. PMID 8361996, 2568911, 10503812.
- AM1A (cyclosporine) [endoplasmic reticulum] <-> AM1A (cyclosporine) [cytosol]. AM1ACSitr, no gene assigned.
- H+ + SAH + AM1A (cyclosporine) -> SAM + AM1A4N (cyclosporine) in the cytosol. demethylation of AM1A to AM1A4N in hepatocytes, no gene assigned. PMID 8361996, 2568911, 10503812.
- ATP [cytosol] + H2O [cytosol] + AM1A4N (cyclosporine) [cytosol] -> ADP [cytosol] + H+ [cytosol] + Pi [cytosol] + AM1A4N (cyclosporine) [extracellular]. efflux of AM1A4N-cyclosporine into bile, no gene assigned. PMID 1788988, 8361996, 8595701, 3276417.
- ATP [cytosol] + H2O [cytosol] + AM1A (cyclosporine) [cytosol] -> ADP [cytosol] + H+ [cytosol] + Pi [cytosol] + AM1A (cyclosporine) [extracellular]. efflux of AM1A-cyclosporine into bile, no gene assigned. PMID 8361996, 8595701, 3276417, 1788988.
- AM1A (cyclosporine) [cytosol] <-> AM1A (cyclosporine) [extracellular]. efflux of AM1A (cyclosporine) into portal blood, no gene assigned. PMID 8849485, 1389941, 8361996, 8595701.
- AM1 (cyclosporine) [cytosol] <-> AM1 (cyclosporine) [extracellular]. efflux of AM1 (cyclosporine) into portal blood, no gene assigned. PMID 8849485, 1389941, 8361996, 8595701.
- ATP [cytosol] + H2O [cytosol] + AM1 (cyclosporine) [cytosol] -> ADP [cytosol] + H+ [cytosol] + Pi [cytosol] + AM1 (cyclosporine) [extracellular]. efflux of AM1-cyclosporine into bile, no gene assigned. PMID 8361996, 8595701, 3276417, 1788988.
- H+ + NADPH + O2 + cyclosporine -> H2O + NADP+ + AM9 (cyclosporine) in the endoplasmic reticulum. oxidation of cyclosporine to AM9 in hepatocytes (EC 1.14.13.-, 1.14.14.1), encoded by ENSRBIG00000037822. PMID 8361996, 2568911, 10503812.
- H+ + NADPH + O2 + AM9 (cyclosporine) -> H2O + NADP+ + AM19 (cyclosporine) in the endoplasmic reticulum. oxidation of AM9 to AM19 (cyclosporine) in hepatocytes, no gene assigned. PMID 8361996, 2568911, 10503812.
- AM9 (cyclosporine) [endoplasmic reticulum] <-> AM9 (cyclosporine) [cytosol]. AM9CSAitr, no gene assigned.
- H+ + SAH + AM9 (cyclosporine) -> SAM + AM4N9 (cyclosporine) in the cytosol. demethylation of AM9 to AM4N9 in hepatocytes, no gene assigned. PMID 8361996, 2568911, 10503812.
- ATP [cytosol] + H2O [cytosol] + AM9 (cyclosporine) [cytosol] -> ADP [cytosol] + H+ [cytosol] + Pi [cytosol] + AM9 (cyclosporine) [extracellular]. efflux of AM9-cyclosporine into bile, no gene assigned. PMID 8361996, 8595701, 3276417, 1788988.
- AM9 (cyclosporine) [cytosol] <-> AM9 (cyclosporine) [extracellular]. efflux of AM9 (cyclosporine) into portal blood, no gene assigned. PMID 8849485, 1389941, 8361996, 8595701.
- H+ + H2O + SAH + cerivastatin-M31 -> SAM + cerivastatin-M23 in the cytosol. de-lactonization of cerivastatin-M31 to cerivastatin-M23 in hepatocytes, no gene assigned. PMID 9172950, 11950779, 15801541.
- cerivastatin-M23 [cytosol] <-> cerivastatin-M23 [extracellular]. exit of cerivastatin-M23 into hepatic vein, no gene assigned. PMID 10976657.
- deoxy-fluvastatin-dinor [cytosol] <-> deoxy-fluvastatin-dinor [extracellular]. exit of deoxy-fluvastatin-dinor into hepatic vein for excretion in urine, no gene assigned. PMID 8104114, 11368292.
- ATP [cytosol] + H2O [cytosol] + N-desisopropyl-fluvastatin [cytosol] -> ADP [cytosol] + H+ [cytosol] + Pi [cytosol] + N-desisopropyl-fluvastatin [extracellular]. efflux of N-desisopropyl-fluvastatin into bile for excretion into faeces, no gene assigned. PMID 16046661, 16026004, 11368292.
- ATP [cytosol] + H2O [cytosol] + 31-O-Desmethyl,19-Hydroxy,37, 39-Epoxy-tacrolimus [cytosol] -> ADP [cytosol] + H+ [cytosol] + Pi [cytosol] + 31-O-Desmethyl,19-Hydroxy,37, 39-Epoxy-tacrolimus [extracellular]. efflux of 31-O-Desmethyl,19-Hydroxy,37, 39-Epoxy-tacrolimus into bile, no gene assigned. PMID 10348790, 17965516, 12190331, 7534100.
- 31-O-Desmethyl,19-Hydroxy,37, 39-Epoxy-tacrolimus [cytosol] -> 31-O-Desmethyl,19-Hydroxy,37, 39-Epoxy-tacrolimus [extracellular]. exit of 31-O-Desmethyl,19-Hydroxy,37, 39-Epoxy-tacrolimus into hepatic vein, no gene assigned. PMID 10348790, 17965516, 12190331, 7534100.
- des-isopropyl-dihydro-fluvastatin-tetranor-glucuronide [cytosol] <-> des-isopropyl-dihydro-fluvastatin-tetranor-glucuronide [extracellular]. exit of des-isopropyl-dihydro-fluvastatin-tetranor-glucuronide into hepatic vein for excretion in urine, no gene assigned. PMID 8104114, 11368292.
- des-isopropyl-dihydro-fluvastatin-tetranor [cytosol] <-> des-isopropyl-dihydro-fluvastatin-tetranor [extracellular]. exit of des-isopropyl-dihydro-fluvastatin-tetranor into hepatic vein for excretion in urine, no gene assigned. PMID 8104114, 11368292.
- ATP [cytosol] + H2O [cytosol] + glucuronide-conjugate of 3-methoxy-acetaminophen [cytosol] -> ADP [cytosol] + H+ [cytosol] + Pi [cytosol] + glucuronide-conjugate of 3-methoxy-acetaminophen [extracellular]. efflux of glucuronide-conjugate of 3-methoxy-acetaminophen into hepatic vein, no gene assigned. PMID 1026559, 11215692.
- ATP [cytosol] + H2O [cytosol] + glucuronide-thiomethyl-acetaminophen conjugate [cytosol] -> ADP [cytosol] + H+ [cytosol] + Pi [cytosol] + glucuronide-thiomethyl-acetaminophen conjugate [extracellular]. efflux of glucuronide-thiomethyl-acetaminophen conjugate into hepatic vein, no gene assigned. PMID 1026559, 11215692.
- urate [cytosol] + ibuprofen-R [extracellular] <-> urate [extracellular] + ibuprofen-R [cytosol]. uptake of ibuprofen-R into hepatocytes, no gene assigned. PMID 9918568, 21389119, 10462545, 18309312, 12883891.
- ATP + CoA + ibuprofen-R -> AMP + PPi + ibuprofen-CoA-R form in the cytosol. thioesterification of ibuprofen_R in hepatocytes (EC 6.2.1.3), encoded by ACSL1. PMID 10725307, 1859831, 8381432, 18988084.
- ibuprofen-CoA-R form <-> ibuprofen-CoA-S form in the cytosol. chiral conversion of R to S form of iburpofen in hepatocytes (EC 5.1.99.4), encoded by AMACR. PMID 8381432, 19949916.
- H2O + ibuprofen-CoA-S form -> CoA + H+ + ibuprofen-S in the cytosol. hydrolysis of ibuprofen-CoA in hepatocytes (EC 3.1.2.2, 3.1.2.27, 3.1.2.-), encoded by LOC108536227 or ACOT8 or ACOT11. PMID 9299485.
- ATP [cytosol] + H2O [cytosol] + ibuprofen-S [cytosol] -> ADP [cytosol] + H+ [cytosol] + Pi [cytosol] + ibuprofen-S [extracellular]. biliary excretion of ibuprofen from hepatocytes, no gene assigned. PMID 20032540.
- urate [cytosol] + ibuprofen-S [extracellular] <-> urate [extracellular] + ibuprofen-S [cytosol]. uptake of ibuprofen-S into hepatocytes, no gene assigned. PMID 9918568, 21389119, 10462545, 18309312, 12883891.
- ibuprofen-S [extracellular] <-> ibuprofen-S [cytosol]. passive diffusion of ibuprofen_S, no gene assigned. PMID 20726987.
- ibuprofen-S [cytosol] <-> ibuprofen-S [endoplasmic reticulum]. IBUP Sitr, no gene assigned.
- UDP-glucuronate + ibuprofen-S -> UDP + ibuprofen acyl glucuronide in the endoplasmic reticulum. glucuronidation of ibuprofen in hepatocytes (EC 2.4.1.17), encoded by LOC108520127 or LOC108514800 or LOC108540985. PMID 21862693, 11154740, 10836148, 20926620.
- ibuprofen acyl glucuronide [endoplasmic reticulum] <-> ibuprofen acyl glucuronide [cytosol]. IBUPGLUCitr, no gene assigned.
- ibuprofen acyl glucuronide [extracellular] <-> ibuprofen acyl glucuronide [cytosol]. uptake of ibuprofen acyl glucuronide into hepatocytes, no gene assigned.
- ATP [cytosol] + H2O [cytosol] + ibuprofen acyl glucuronide [cytosol] -> ADP [cytosol] + H+ [cytosol] + Pi [cytosol] + ibuprofen acyl glucuronide [extracellular]. release of iboprofen acyl glucuronides into the portal blood, no gene assigned. PMID 19889793.
- H+ + NADPH + O2 + ibuprofen-S -> H2O + NADP+ + 1-hydroxy S-ibuprofen in the endoplasmic reticulum. oxidation of S-ibuprofen to 1-hydroxy ibuprofen (EC 1.14.13.-), encoded by CYP2C9. PMID 12296989.
- UDP-glucuronate + 1-hydroxy S-ibuprofen -> UDP + 1-hydroxy S-ibuprofen-glucuronide in the endoplasmic reticulum. glucuronidation of 1-hydroxy ibuprofen (EC 2.4.1.17), encoded by LOC108520127 or LOC108514800 or LOC108540985. PMID 9515184.
- 1-hydroxy S-ibuprofen-glucuronide [endoplasmic reticulum] <-> 1-hydroxy S-ibuprofen-glucuronide [cytosol]. 1HIBUPGLUitr, no gene assigned.
- 1-hydroxy S-ibuprofen-glucuronide [cytosol] <-> 1-hydroxy S-ibuprofen-glucuronide [extracellular]. release of 1-hydroxy S-ibuprofen-glucuronide into hepatic vein, no gene assigned. PMID 9515184.
- 1-hydroxy S-ibuprofen [endoplasmic reticulum] <-> 1-hydroxy S-ibuprofen [cytosol]. 1HIBUP Sitr, no gene assigned.
- 1-hydroxy S-ibuprofen [cytosol] <-> 1-hydroxy S-ibuprofen [extracellular]. release of 1-hydroxy-ibuprofen into hepatic vein, no gene assigned. PMID 9515184.
- H+ + NADPH + O2 + ibuprofen-S -> H2O + NADP+ + 2-hydroxy-S-ibuprofen in the endoplasmic reticulum. oxidation of S-ibuprofen to 2-hydroxy-ibuprofen in heaptocytes (EC 1.14.13.-, 1.14.14.1), encoded by CYP2C9 or CYP2C8. PMID 9296349, 12296989, 18787056.
- UDP-glucuronate + 2-hydroxy-S-ibuprofen -> UDP + 2-hydroxy S-ibuprofen-glucuronide in the endoplasmic reticulum. glucuronidation of S-2-hydroxy ibuprofen (EC 2.4.1.17), encoded by LOC108520127 or LOC108514800 or LOC108540985. PMID 9515184.
- 2-hydroxy S-ibuprofen-glucuronide [endoplasmic reticulum] <-> 2-hydroxy S-ibuprofen-glucuronide [cytosol]. 2HIBUPGLUC Sitr, no gene assigned.
- 2-hydroxy S-ibuprofen-glucuronide [cytosol] <-> 2-hydroxy S-ibuprofen-glucuronide [extracellular]. release of 2-hydroxy S-ibuprofen-glucuronide into hepatic vein, no gene assigned. PMID 9515184.
- 2-hydroxy-S-ibuprofen [endoplasmic reticulum] <-> 2-hydroxy-S-ibuprofen [cytosol]. 2HIBUP Sitr, no gene assigned.
- 2-hydroxy-S-ibuprofen [cytosol] <-> 2-hydroxy-S-ibuprofen [extracellular]. release of S-2-hydroxy-ibuprofen into hepatic vein, no gene assigned. PMID 9515184.
- H+ + NADPH + O2 + ibuprofen-S -> H2O + NADP+ + 3-hydroxy S-ibuprofen in the endoplasmic reticulum. oxidation of S-ibuprofen to 3-hydroxy-ibuprofen in heaptocytes (EC 1.14.13.-, 1.14.14.1), encoded by CYP2C9 or CYP2C8. PMID 9296349, 18787056.
- UDP-glucuronate + 3-hydroxy S-ibuprofen -> UDP + 3-hydroxy S-ibuprofen-glucuronide in the endoplasmic reticulum. glucuronidation of S-3-hydroxy ibuprofen (EC 2.4.1.17), encoded by LOC108520127 or LOC108514800 or LOC108540985. PMID 9515184.
- 3-hydroxy S-ibuprofen-glucuronide [endoplasmic reticulum] <-> 3-hydroxy S-ibuprofen-glucuronide [cytosol]. 3HIBUPGLUC Sitr, no gene assigned.
- 3-hydroxy S-ibuprofen-glucuronide [cytosol] <-> 3-hydroxy S-ibuprofen-glucuronide [extracellular]. release of 3-hydroxy S-ibuprofen-glucuronide into hepatic vein, no gene assigned. PMID 9515184.
- 3-hydroxy S-ibuprofen [endoplasmic reticulum] <-> 3-hydroxy S-ibuprofen [cytosol]. 3HIBUP Sitr, no gene assigned.